Carbohydrates and related molecules in Croceicoccus mobilis Ery22
Subsystem of EMBL GEMs Croceicoccus mobilis Ery22, a genome-scale metabolic model of Croceicoccus mobilis Ery22. It holds 6 reactions and 3 genes.
The model file names no subsystems; reactions are grouped by the subsystem or pathway that their identifiers have in BiGG, VMH, KEGG or MetaCyc, so a group may be only a fragment of its pathway.

reaction | equation | compartment | EC | gene rule | PMID
Aldehyde dehydrogenase  propanal  NAD | H2O + Nicotinamide adenine dinucleotide + Propanal -> 2 H+ + Nicotinamide adenine dinucleotide - reduced + Propionate (n-C3:0) | cytosol | - | WP_066775939.1 | -
Aldehyde dehydrogenase  aminoacetaldehyde  NAD | H2O + Nicotinamide adenine dinucleotide + Aminoacetaldehyde -> Glycine + H+ + Nicotinamide adenine dinucleotide - reduced | cytosol | - | WP_066775939.1 | -
Aldehyde dehydrogenase  hexanal  NAD | H2O + Nicotinamide adenine dinucleotide + Hexanal -> 2 H+ + Hexanoate (n-C6:0) + Nicotinamide adenine dinucleotide - reduced | cytosol | 1.2.1.3, 1.2.1.36, 1.2.1.48 | WP_066775939.1 | -
FORAMD | H2O + Formamide -> Formate + Ammonium | cytosol | 3.5.1.49 | WP_066774273.1 | -
Methyl cis aconitase | 2-Methylcitrate <-> Methylisocitrate | cytosol | - | - | -
Maltodextrin glucosidase  dextrin | 2 H2O + Dextrin -> 2 D-Glucose | cytosol | - | WP_066776642.1 | -